Pathway: Xylene degradation - Mesorhizobium ciceri biovar biserrulae
KEGG pathway mci00622
Organism: Mesorhizobium ciceri biovar biserrulae (Prokaryotes > Bacteria > Alphaproteobacteria > Mesorhizobium)
Derived from the reference map by orthology, which does not show that the pathway is active here.
Class: Metabolism > Xenobiotics biodegradation and metabolism

[Reactions]
4-Methylcatechol => 2-Hydroxy-5-methyl-cis,cis-muconic semialdehyde. 4-Methylcatechol + Oxygen <=> 2-Hydroxy-5-methyl-cis,cis-muconic semialdehyde (R05295, EC 1.13.11.2). Catalysed by catechol 2,3-dioxygenase: Mesci_4349.
2-Hydroxy-5-methyl-cis,cis-muconate <=> 2-Oxo-5-methyl-cis-muconate (R05389, EC 5.3.2.6). Catalysed by 4-oxalocrotonate tautomerase: Mesci_0976, Mesci_2839, Mesci_4776.
2,3-Dihydroxytoluene => 2-Hydroxy-6-keto-2,4-heptadienoate. 2,3-Dihydroxytoluene + Oxygen <=> 2-Hydroxy-6-keto-2,4-heptadienoate (R04089, EC 1.13.11.2). Catalysed by catechol 2,3-dioxygenase: Mesci_4349.
